Organism: Coccomyxa subellipsoidea C-169. PlantSEED functional roles with their genes and reactions; genes were assigned by protein similarity to curated Arabidopsis enzymes.

Acetyl-coenzyme A carboxyl transferase alpha chain (EC 6.4.1.2)
  genes: 27575
  ATP + Acetyl-CoA + H2CO3 <=> ADP + Phosphate + H+ + Malonyl-CoA
Acetyl-coenzyme A carboxyl transferase beta chain (EC 6.4.1.2)
  genes: 9998
  ATP + Acetyl-CoA + H2CO3 <=> ADP + Phosphate + H+ + Malonyl-CoA
Acetyl-coenzyme A carboxyl transferase domain of homomeric ACCase (EC 6.4.1.2)
  genes: 26470
  ATP + Acetyl-CoA + H2CO3 <=> ADP + Phosphate + H+ + Malonyl-CoA
Biotin carboxyl carrier domain of homomeric Acetyl-CoA carboxylase
  genes: 26470
  ATP + Acetyl-CoA + H2CO3 <=> ADP + Phosphate + H+ + Malonyl-CoA
Biotin carboxylase domain of homomeric ACCase (EC 6.3.4.14)
  genes: 26470
  ATP + Acetyl-CoA + H2CO3 <=> ADP + Phosphate + H+ + Malonyl-CoA
Enoyl-[acyl-carrier-protein] reductase [NADH] (EC 1.3.1.9)
  genes: 65820
  NAD + Octanoyl-ACP <=> NADH + H+ + (2E)-Octenoyl-[acp]
  NADH + (2E)-Octadecenoyl-[acp] <=> NAD + Stearoyl-[acyl-carrier protein]
  NAD + Hexanoyl-ACP <=> NADH + H+ + (2E)-Hexenoyl-[acp]
  NADH + H+ + Crotonyl-ACPs <=> NAD + Butyryl-ACP
  NAD + Cis-vaccenoyl-ACPs <=> NADH + H+ + a cis-vaccen-2-enoyl-[acp]
  NAD + Myristoyl-ACPs <=> NADH + 2 H+ + (2E)-Tetradecenoyl-[acp]
  NADH + H+ + (2E)-Hexadecenoyl-[acp] <=> NAD + Palmitoyl-ACP
  NAD + Dodecanoyl-ACP <=> NADH + 2 H+ + (2E)-Dodecenoyl-[acp]
  NAD + Decanoyl-ACP <=> NADH + H+ + Trans-D2-decenoyl-ACPs
3-hydroxyacyl-[acyl-carrier-protein] dehydratase, FabZ form (EC 4.2.1.59)
  genes: 53697
  R-3-hydroxy-cis-vaccenoyl-ACPs <=> H2O + a cis-vaccen-2-enoyl-[acp]
  (R)-3-Hydroxydecanoyl-[acyl-carrier protein] <=> H2O + Trans-D2-decenoyl-ACPs
  R-3-Hydroxypalmitoyl-ACPs <=> H2O + H+ + (2E)-Hexadecenoyl-[acp]
  D-3-Hydroxydodecanoyl-[acp] <=> H2O + (2E)-Dodecenoyl-[acp]
  3-Hydroxy-octanoyl-ACPs <=> H2O + (2E)-Octenoyl-[acp]
  D-3-Hydroxyhexanoyl-[acp] <=> H2O + (2E)-Hexenoyl-[acp]
  Beta-3-hydroxybutyryl-ACPs <=> H2O + Crotonyl-ACPs
  HMA <=> H2O + (2E)-Tetradecenoyl-[acp]
  R-3-hydroxystearoyl-ACPs <=> H2O + (2E)-Octadecenoyl-[acp]
3-oxoacyl-[acyl-carrier protein] reductase (EC 1.1.1.100)
  genes: 17992, 33281, 25540
  NADP + (R)-3-Hydroxydecanoyl-[acyl-carrier protein] <=> NADPH + H+ + 3-oxodecanoyl-acp
  NADP + R-3-hydroxy-cis-vaccenoyl-ACPs <=> NADPH + H+ + 3-oxo-cis-vaccenoyl-ACPs
  NADPH + H+ + Acetoacetyl-ACP <=> NADP + Beta-3-hydroxybutyryl-ACPs
  NADP + D-3-Hydroxydodecanoyl-[acp] <=> NADPH + 3-oxododecanoyl-acp
  NADP + R-3-hydroxystearoyl-ACPs <=> NADPH + H+ + 3-Oxostearoyl-[acp]
  NADP + D-3-Hydroxyhexanoyl-[acp] <=> NADPH + 3-Oxohexanoyl-[acp]
  NADP + 3-Hydroxy-octanoyl-ACPs <=> NADPH + H+ + 3-oxooctanoyl-acp
  NADP + HMA <=> NADPH + 3-oxotetradecanoyl-acp
  NADP + R-3-Hydroxypalmitoyl-ACPs <=> NADPH + H+ + 3-oxohexadecanoyl-acp
Malonyl CoA-acyl carrier protein transacylase (EC 2.3.1.39)
  genes: 27235, 16677
  H+ + Malonyl-CoA + ACP <=> CoA + Malonyl-acyl-carrierprotein-
3-oxoacyl-[acyl-carrier-protein] synthase, KASI (EC 2.3.1.41)
  genes: 54810, 54967
  Butyryl-ACP + Malonyl-acyl-carrierprotein- <=> CO2 + 3-Oxohexanoyl-[acp] + ACP
  Octanoyl-ACP + Malonyl-acyl-carrierprotein- <=> CO2 + 3-oxodecanoyl-acp + ACP
  Malonyl-acyl-carrierprotein- + Palmitoleoyl-ACPs <=> CO2 + ACP + 3-oxo-cis-vaccenoyl-ACPs
  Dodecanoyl-ACP + Malonyl-acyl-carrierprotein- <=> CO2 + 3-oxotetradecanoyl-acp + ACP
  Malonyl-acyl-carrierprotein- + Myristoyl-ACPs <=> CO2 + 3-oxohexadecanoyl-acp + ACP
  H+ + Hexanoyl-ACP + Malonyl-acyl-carrierprotein- <=> CO2 + 3-oxooctanoyl-acp + ACP
  Decanoyl-ACP + Malonyl-acyl-carrierprotein- <=> CO2 + 3-oxododecanoyl-acp + ACP
Long-chain-fatty-acid--CoA ligase (EC 6.2.1.3)
  genes: 60008, 28164, 54565, 54281
  ATP + CoA + octanoate <=> PPi + AMP + Octanoyl-CoA
  ATP + CoA + Decanoate <=> PPi + AMP + Decanoyl-CoA
  ATP + CoA + Linoleate <=> PPi + AMP + Linoleoyl-CoA
  ATP + CoA + Palmitate <=> PPi + AMP + Palmitoyl-CoA
  ATP + CoA + Myristic acid <=> PPi + AMP + Myristoyl-CoA
  ATP + CoA + ocdca <=> PPi + AMP + strcoa
  ATP + CoA + Oleate <=> PPi + AMP + cis-octadec-9-enoyl-coa
  ATP + CoA + Nervonic acid <=> PPi + AMP + Nervonoyl-CoA
  ATP + CoA + Docosanoate <=> PPi + AMP + Behenoyl-CoA
Oleoyl-[acyl carrier protein] thioesterase (EC 3.1.2.14)
  genes: 4465
  H2O + H+ + Oleoyl-ACPs <=> Oleate + ACP
  H2O + Cis-vaccenoyl-ACPs <=> H+ + ACP + (Z)-11-octadecenoic acid
3-oxoacyl-[acyl-carrier-protein] synthase, KASIII (EC 2.3.1.180)
  genes: 54940
  Acetyl-CoA + Malonyl-acyl-carrierprotein- <=> CoA + CO2 + Acetoacetyl-ACP
3-oxoacyl-[acyl-carrier-protein] synthase, KASII (EC 2.3.1.179)
  genes: 60294
  2 H+ + Malonyl-CoA + Palmitoyl-ACP <=> CoA + CO2 + 3-Oxostearoyl-[acp]

PlantSEED subsystem: Fatty acid biosynthesis (plastidial).
Class: Fatty acids
MetaCyc pathways covered: fatty acid elongation -- saturated; fatty acid biosynthesis initiation I; long-chain fatty acid activation; oleate biosynthesis I (plants); palmitate biosynthesis II (bacteria and plants); stearate biosynthesis II (bacteria and plants)